A KEGG organism pathway
Organism: Shewanella xiamenensis (Prokaryotes > Bacteria > other Gammaproteobacteria > Shewanella)
The steps and any description are KEGG's general ones. This genome's genes are matched to them by orthology.

## Reactions
- L-Glutamate => L-Glutamyl 5-phosphate. ATP + L-Glutamate <=> ADP + L-Glutamyl 5-phosphate (R00239, EC 2.7.2.11). Catalysed by glutamate 5-kinase: proB (MKD32_20120), proB (MKD32_15845).
- L-Glutamyl 5-phosphate => L-Glutamate 5-semialdehyde. L-Glutamate 5-semialdehyde + Orthophosphate + NADP+ <=> L-Glutamyl 5-phosphate + NADPH + H+ (R03313, EC 1.2.1.41). Catalysed by glutamate-5-semialdehyde dehydrogenase: MKD32_20125, MKD32_15840.

This pathway is Carbapenem biosynthesis - Shewanella xiamenensis.
KEGG pathway sxm00332
Class: Metabolism > Biosynthesis of other secondary metabolites

Carbapenems are broad-spectrum beta-lactam antibiotics, which are often considered as the antibiotics of last resort. A naturally occurring carbapenem, thienamycin, was first discovered in Streptomyces cattleya. This diagram shows how a simple carbapenem, carbapenem-3-carboxylate, is synthesized from malonyl-CoA and pyrroline-5-carboxylate. For structurally complex carbapenems, such as thienamycin, olivanic acid, epi-thienamycin and carbapenems of the OA-6129 group, uncertainty remains about the mechanism and timing for the inversion of the C-5 carbapenam bridgehead, the desaturation of the C-2/C-3 bond and the attachment of the C-2 and C-6 side chains.
